phaeogem Aureococcus anophagefferens: very long chain fatty acid biosynthesis II
Organism: Aureococcus anophagefferens
16 reactions and 21 genes.

1. 3-oxo-arachidoyl-CoA synthase
   malonyl-CoA + stearoyl-CoA + H+ -> 3-oxoicosanoyl-CoA + CO2 + CoA  (cytosol)
   Genes: (EGB08492 and EGB05063) or (EGB08274) or (EGB07889) or (EGB06343) or (EGB04651 and EGB05476 and EGB05175) or (EGB04651)

2. 3-oxo-arachidoyl-CoA reductase
   3-oxoicosanoyl-CoA + NADPH + H+ -> (3R)-3-hydroxy-arachidoyl-CoA + NADP+  (cytosol)
   Genes: (EGB04436) or (EGB07206) or (EGB03206) or (EGB12472) or (EGB09646) or (EGB06348)

3. (3R)-3-hydroxyacyl-CoA hydro-lyase
   (3R)-3-hydroxy-arachidoyl-CoA -> trans-arachido-2-enoyl-CoA + H2O  (cytosol)
   Genes: (EGB10245 and EGB07204) or (EGB06092)

4. trans-arachidon-2-enoyl-CoA reductase
   trans-arachido-2-enoyl-CoA + NADPH + H+ -> arachidoyl-CoA + NADP+  (cytosol)
   Genes: (EGB03883 and EGB08615) or (EGB05153) or (EGB03161)

5. 3-oxo-behenoyl-CoA synthase
   malonyl-CoA + arachidoyl-CoA + H+ -> 3-oxobehenoyl-CoA + CO2 + CoA  (cytosol)
   Genes: (EGB08274) or (EGB04651 and EGB05476 and EGB05175) or (EGB08492 and EGB05063) or (EGB07889) or (EGB06343) or (EGB04651)

6. 3-oxo-behenoyl-CoA reductase
   3-oxobehenoyl-CoA + NADPH + H+ -> (3R)-3-hydroxybehenoyl-CoA + NADP+  (cytosol)
   Genes: (EGB04436) or (EGB07206) or (EGB03206) or (EGB12472) or (EGB09646) or (EGB06348)

7. (3R)-3-hydroxyacyl-CoA hydro-lyase
   (3R)-3-hydroxybehenoyl-CoA -> trans-docos-2-enoyl-CoA + H2O  (cytosol)
   Genes: (EGB10245 and EGB07204) or (EGB06092)

8. trans-docosan-2-enoyl-CoA reductase
   trans-docos-2-enoyl-CoA + NADPH + H+ -> docosanoyl-CoA + NADP+  (cytosol)
   Genes: (EGB03883 and EGB08615) or (EGB05153) or (EGB03161)

9. 3-oxo-lignoceronyl-CoA synthase
   malonyl-CoA + docosanoyl-CoA + H+ -> 3-oxolignoceroyl-CoA + CO2 + CoA  (cytosol)
   Genes: (EGB08492 and EGB05063) or (EGB08274) or (EGB07889) or (EGB06343) or (EGB04651 and EGB05476 and EGB05175) or (EGB04651)

10. 3-oxo-lignoceroyl-CoA reductase
   3-oxolignoceroyl-CoA + NADPH + H+ -> (3R)-3-hydroxylignoceroyl-CoA + NADP+  (cytosol)
   Genes: (EGB04436) or (EGB07206) or (EGB03206) or (EGB12472) or (EGB09646) or (EGB06348)

11. (3R)-3-hydroxyacyl-CoA hydro-lyase
   (3R)-3-hydroxylignoceroyl-CoA -> H2O + trans-lignocer-2-enoyl-CoA  (cytosol)
   Genes: (EGB10245 and EGB07204) or (EGB06092)

12. trans-lignocero-2-enoyl-CoA reductase
   trans-lignocer-2-enoyl-CoA + NADPH + H+ -> lignoceroyl-CoA + NADP+  (cytosol)
   Genes: (EGB03883 and EGB08615) or (EGB05153) or (EGB03161)

13. 3-oxo-cerotoyl-CoA synthase
   malonyl-CoA + lignoceroyl-CoA + H+ -> 3-oxocerotoyl-CoA + CO2 + CoA  (cytosol)
   Genes: (EGB08274) or (EGB04651 and EGB05476 and EGB05175) or (EGB08492 and EGB05063) or (EGB07889) or (EGB06343) or (EGB04651)

14. 3-oxo-cerotoyl-CoA reductase
   3-oxocerotoyl-CoA + NADPH + H+ -> (3R)-3-hydroxycerotoyl-CoA + NADP+  (cytosol)
   Genes: (EGB04436) or (EGB07206) or (EGB03206) or (EGB12472) or (EGB09646) or (EGB06348)

15. (3R)-3-hydroxyacyl-CoA hydro-lyase
   (3R)-3-hydroxycerotoyl-CoA -> trans-cerot-2-enoyl-CoA + H2O  (cytosol)
   Genes: (EGB10245 and EGB07204) or (EGB06092)

16. trans-cerot-2-enoyl-CoA reductase
   trans-cerot-2-enoyl-CoA + NADPH + H+ -> cerotoyl-CoA + NADP+  (cytosol)
   Genes: (EGB03883 and EGB08615) or (EGB05153) or (EGB03161)

Genes: EGB08492, EGB05063, EGB08274, EGB07889, EGB06343, EGB04651, EGB05476, EGB05175, EGB04436, EGB07206, EGB03206, EGB12472, EGB09646, EGB06348, EGB10245, EGB07204, EGB06092, EGB03883, EGB08615, EGB05153, EGB03161